Pathway: D-Amino acid metabolism - Paraflavitalea soli
KEGG pathway pseg00470
Organism: Paraflavitalea soli (Prokaryotes > Bacteria > Bacteroidota > Paraflavitalea)
The steps and any description are KEGG's general ones. This genome's genes are matched to them by orthology.
Class: Metabolism > Metabolism of other amino acids

Hydroxyproline degradation, trans-4-hydroxy-L-proline => 2-oxoglutarate (module M00948, partly present)
(1) Hydroxyproline <=> cis-4-Hydroxy-D-proline (R03296, EC 5.1.1.8). Catalysed by 4-hydroxyproline epimerase: D3H65_12355.
(2) cis-4-Hydroxy-D-proline => 1-Pyrroline-4-hydroxy-2-carboxylate. Reaction R11428. No gene is listed for this step.
(3) 1-Pyrroline-4-hydroxy-2-carboxylate => 2,5-Dioxopentanoate. 1-Pyrroline-4-hydroxy-2-carboxylate + H2O <=> 2,5-Dioxopentanoate + Ammonia (R02280, EC 3.5.4.22). Catalysed by 1-pyrroline-4-hydroxy-2-carboxylate deaminase: D3H65_12365.
(4) 2,5-Dioxopentanoate => 2-Oxoglutarate. 2,5-Dioxopentanoate + NADP+ + H2O <=> 2-Oxoglutarate + NADPH + H+ (R00264, EC 1.2.1.26). Catalysed by 2,5-dioxopentanoate dehydrogenase: D3H65_12360.

Further reactions
* L-Alanine <=> D-Alanine (R00401, EC 5.1.1.1). Catalysed by Alr-MurF fusion protein: D3H65_26520.
* D-Alanine => D-Alanyl-D-alanine. ATP + 2 D-Alanine <=> ADP + Orthophosphate + D-Alanyl-D-alanine (R01150, EC 6.3.2.4). Catalysed by D-alanine-D-alanine ligase: D3H65_15115.
* D-Glutamine => D-Glutamate. D-Glutamine + H2O <=> D-Glutamate + Ammonia (R01579, EC 3.5.1.2). Catalysed by phosphoribosylformylglycinamidine synthase subunit PurQ / glutaminase: purQ (D3H65_28695).
* D-Glutamate => UDP-N-acetylmuramoyl-L-alanyl-D-glutamate. ATP + UDP-N-acetylmuramoyl-L-alanine + D-Glutamate <=> ADP + Orthophosphate + UDP-N-acetylmuramoyl-L-alanyl-D-glutamate (R02783, EC 6.3.2.9). Catalysed by UDP-N-acetylmuramoylalanine--D-glutamate ligase: murD (D3H65_28550).
* N-Acetyl-D-glutamate <=> N-Acetyl-L-glutamate (R13097, EC 5.1.1.25). Catalysed by L-Ala-D/L-Glu epimerase / N-acetyl-D-glutamate racemase: D3H65_31470, D3H65_12285, D3H65_16300.
* L-Glutamate <=> D-Glutamate (R00260, EC 5.1.1.3). Catalysed by glutamate racemase: murI (D3H65_21990).
* D-Phenylalanine => Phenylpyruvate. D-Phenylalanine + H2O + Quinone <=> Phenylpyruvate + Ammonia + Hydroquinone (R01374, EC 1.4.5.1). Catalysed by D-amino-acid dehydrogenase: D3H65_12345.
* LL-2,6-Diaminoheptanedioate <=> meso-2,6-Diaminoheptanedioate (R02735, EC 5.1.1.7). Catalysed by diaminopimelate epimerase: D3H65_01295.
* meso-2,6-Diaminoheptanedioate => L-Lysine. meso-2,6-Diaminoheptanedioate <=> L-Lysine + CO2 (R00451, EC 4.1.1.20). Catalysed by diaminopimelate decarboxylase: lysA (D3H65_18820).
